Organism: Desulfoscipio gibsoniae DSM 7213, genome GCF_000233715.2 (Clostridia); 4 of 8 orthologous groups of one pathway present.

- Zwf, Glucose-6-phosphate dehydrogenase (COG0364; EC 1.1.1.49): DESGI_RS07430 (WP_006523915.1, 523 aa)
- Rpe, Ribulose-5-phosphate 3-epimerase (COG0036; EC 5.1.3.1): DESGI_RS13535 (WP_006523585.1, 222 aa)
- RpiB, Ribose 5-phosphate isomerase B (COG0698; EC 5.3.1.6): DESGI_RS21940 (WP_006522314.1, 154 aa)
- TalB, Transaldolase (COG0176; EC 2.2.1.2): DESGI_RS22010 (WP_041285044.1, 215 aa)
Not found in this genome: Pgl (COG0363), Gnd (COG0362), RpiA (COG0120), TktA (COG0021)

Pathway or system: Pentose phosphate pathway.
